Vesicle trafficking > post-Golgi trafficking > target membrane fusion > membrane fusion complexes > Qa-type SNARE components
Panicum hallii, MapMan bin assignment (PLAZA 5.0)

Identifier: 22.3.5.1.1
Parent bin: Vesicle trafficking > post-Golgi trafficking > target membrane fusion > membrane fusion complexes
Child terms with annotated genes: Vesicle trafficking > post-Golgi trafficking > target membrane fusion > membrane fusion complexes > Qa-type SNARE components > SYP1-group component (9); Vesicle trafficking > post-Golgi trafficking > target membrane fusion > membrane fusion complexes > Qa-type SNARE components > SYP2-group component (3); Vesicle trafficking > post-Golgi trafficking > target membrane fusion > membrane fusion complexes > Qa-type SNARE components > SYP3-group component (1); Vesicle trafficking > post-Golgi trafficking > target membrane fusion > membrane fusion complexes > Qa-type SNARE components > SYP4-group component (1); Vesicle trafficking > post-Golgi trafficking > target membrane fusion > membrane fusion complexes > Qa-type SNARE components > SYP8-group component (1)

Vesicle trafficking > post-Golgi trafficking > target membrane fusion > membrane fusion complexes > Qa-type SNARE components > SYP1-group component (9):
Pahal.1G083900, Pahal.2G034800, Pahal.2G393700, Pahal.3G054000, Pahal.3G450000, Pahal.4G097400, Pahal.7G268100, Pahal.9G059700, Pahal.9G097100

Vesicle trafficking > post-Golgi trafficking > target membrane fusion > membrane fusion complexes > Qa-type SNARE components > SYP2-group component (3):
- Pahal.5G428500
- Pahal.4G260000
- Pahal.1G362200

Vesicle trafficking > post-Golgi trafficking > target membrane fusion > membrane fusion complexes > Qa-type SNARE components > SYP3-group component (1):
Pahal.5G497100

Vesicle trafficking > post-Golgi trafficking > target membrane fusion > membrane fusion complexes > Qa-type SNARE components > SYP4-group component (1):
Pahal.4G347800

Vesicle trafficking > post-Golgi trafficking > target membrane fusion > membrane fusion complexes > Qa-type SNARE components > SYP8-group component (1):
Pahal.7G230500
